# Protein modification > phosphorylation > TKL protein kinase superfamily > RLCK-VII receptor-like protein kinase families > receptor-like protein kinase (RLCK-VIIa)

Organism: Aquilegia oxysepala
Source: MapMan bin assignment (PLAZA 5.0)

Genes assigned to this bin (28):
Aqoxy1G00492, Aqoxy1G01182, Aqoxy1G03291, Aqoxy2G00218, Aqoxy2G00476, Aqoxy2G00638, Aqoxy2G01896, Aqoxy2G02148, Aqoxy2G02156, Aqoxy2G03081, Aqoxy3G00767, Aqoxy3G02592, Aqoxy3G03269, Aqoxy3G03323, Aqoxy4G03132, Aqoxy4G03139, Aqoxy5G00073, Aqoxy5G00691, Aqoxy5G01022, Aqoxy5G01024, Aqoxy5G02171, Aqoxy5G03243, Aqoxy6G01633, Aqoxy6G01634, Aqoxy7G00870,
Aqoxy7G02655, Aqoxy7G03643, Aqoxy7G04057_Aqoxy7G04058

Identifier: 18.4.1.37.1
Parent bin: Protein modification > phosphorylation > TKL protein kinase superfamily > RLCK-VII receptor-like protein kinase families
